A KEGG organism pathway
Organism: Kordiimonas sp. SCSIO 12610 (Prokaryotes > Bacteria > Alphaproteobacteria > Kordiimonas)
Genes are placed on KEGG's reference pathway by orthology. The organism may not use every step.
Only part of this genome's gene assignments is listed here.

[Reaction sequence 1 (genes listed for only part of it)]
Step 1: Malonyl-[acyl-carrier protein] => Malonyl-[acp] methyl ester. Reaction R09543.
Step 2: Malonyl-[acp] methyl ester => 3-Ketoglutaryl-[acp] methyl ester. Malonyl-[acp] methyl ester + Malonyl-[acyl-carrier protein] <=> 3-Ketoglutaryl-[acp] methyl ester + CO2 + Acyl-carrier protein (R10115, EC 2.3.1.179). Catalysed by 3-oxoacyl-[acyl-carrier-protein] synthase II: fabF (KFF44_08405).
Step 3: 3-Ketoglutaryl-[acp] methyl ester => 3-Hydroxyglutaryl-[acp] methyl ester. Reaction R10116.
Step 4: 3-Hydroxyglutaryl-[acp] methyl ester => Enoylglutaryl-[acp] methyl ester. 3-Hydroxyglutaryl-[acp] methyl ester <=> Enoylglutaryl-[acp] methyl ester + H2O (R10117, EC 4.2.1.59). Catalysed by 3-hydroxyacyl-[acyl-carrier-protein] dehydratase: fabZ (KFF44_09360).
Step 5: Enoylglutaryl-[acp] methyl ester => Glutaryl-[acp] methyl ester. Enoylglutaryl-[acp] methyl ester + NADPH + H+ <=> Glutaryl-[acp] methyl ester + NADP+ (R10118, EC 1.3.1.10). Catalysed by enoyl-[acyl-carrier protein] reductase I: fabI (KFF44_07680).
Step 6: Glutaryl-[acp] methyl ester => 3-Ketopimeloyl-[acp] methyl ester. Glutaryl-[acp] methyl ester + Malonyl-[acyl-carrier protein] <=> 3-Ketopimeloyl-[acp] methyl ester + CO2 + Acyl-carrier protein (R10119, EC 2.3.1.179). Catalysed by 3-oxoacyl-[acyl-carrier-protein] synthase II: fabF.
Step 7: 3-Ketopimeloyl-[acp] methyl ester => 3-Hydroxypimeloyl-[acp] methyl ester. Reaction R10120.
Step 8: 3-Hydroxypimeloyl-[acp] methyl ester => Enoylpimeloyl-[acp] methyl ester. 3-Hydroxypimeloyl-[acp] methyl ester <=> Enoylpimeloyl-[acp] methyl ester + H2O (R10121, EC 4.2.1.59). Catalysed by 3-hydroxyacyl-[acyl-carrier-protein] dehydratase: fabZ.
Step 9: Enoylpimeloyl-[acp] methyl ester => Pimeloyl-[acyl-carrier protein] methyl ester. Enoylpimeloyl-[acp] methyl ester + NADPH + H+ <=> Pimeloyl-[acyl-carrier protein] methyl ester + NADP+ (R10122, EC 1.3.1.10). Catalysed by enoyl-[acyl-carrier protein] reductase I: fabI.
Step 10: Pimeloyl-[acyl-carrier protein] methyl ester => Pimeloyl-[acyl-carrier protein]. Reaction R09725.

[Reaction sequence 2 (genes listed for only part of it)]
Step 1: Pimeloyl-[acyl-carrier protein] => 8-Amino-7-oxononanoate. Pimeloyl-[acyl-carrier protein] + L-Alanine <=> 8-Amino-7-oxononanoate + Acyl-carrier protein + CO2 (R10124, EC 2.3.1.47). Catalysed by 8-amino-7-oxononanoate synthase: bioF (KFF44_15565).
Step 2: New starting compound: Pimeloyl-CoA => 8-Amino-7-oxononanoate. Pimeloyl-CoA + L-Alanine <=> 8-Amino-7-oxononanoate + CoA + CO2 (R03210, EC 2.3.1.47). Catalysed by 8-amino-7-oxononanoate synthase: bioF.
Step 3: 8-Amino-7-oxononanoate => 7,8-Diaminononanoate. Reaction R03231.
Step 4: 7,8-Diaminononanoate => Dethiobiotin. Reaction R03182.
Step 5: Dethiobiotin => Biotin. Dethiobiotin + Sulfur donor + 2 S-Adenosyl-L-methionine + 2 e- + 2 H+ <=> Biotin + 2 L-Methionine + 2 5'-Deoxyadenosine (R01078, EC 2.8.1.6). Catalysed by biotin synthase: bioB (KFF44_15560).

This pathway is Biotin metabolism - Kordiimonas sp. SCSIO 12610.
KEGG pathway koz00780
Class: Metabolism > Metabolism of cofactors and vitamins
